Thiamine metabolism in Acinetobacter sp WC 141
Subsystem of AGORA2 Acinetobacter sp WC 141, a genome-scale metabolic model of Acinetobacter sp WC 141, version 2.01. It holds 13 reactions and 14 genes.

- 5-amino-1-(5-phospho-D-ribosyl)imidazole + H2O → 4-Amino-5-hydroxymethyl-2-methylpyrimidine + glycolaldehyde + 0.5 O2 + phosphate in the cytosol. 4-amino-5-hydroxymethyl-2-methylpyrimidine synthetase, encoded by ACINWC141_RS14455. MetaNetX MNXR80464.
- 4-Amino-5-hydroxymethyl-2-methylpyrimidine + ATP → 4-Amino-2-methyl-5-phosphomethylpyrimidine + ADP + H+ in the cytosol. hydroxymethylpyrimidine kinase (ATP) (EC 2.7.1.49), encoded by ACINWC141_RS18585. MetaNetX MNXR2985.
- 4-Amino-2-methyl-5-phosphomethylpyrimidine + ATP → 2-Methyl-4-amino-5-hydroxymethylpyrimidine diphosphate + ADP in the cytosol. phosphomethylpyrimidine kinase (EC 2.7.4.7), encoded by 903915.3.3662_18.peg. MetaNetX MNXR69768.
- 2-Methyl-4-amino-5-hydroxymethylpyrimidine diphosphate + 4-Methyl-5-(2-phosphoethyl)-thiazole + H+ → Diphosphate + Thiamin monophosphate in the cytosol. thiamine-phosphate diphosphorylase (EC 2.5.1.3), encoded by ACINWC141_RS17510. MetaNetX MNXR55960.
- ATP + Thiamin monophosphate → ADP + Thiamine diphosphate in the cytosol. thiamine-phosphate kinase (EC 2.7.4.16), encoded by ACINWC141_RS11785.
- 2-Methyl-4-amino-5-hydroxymethylpyrimidine diphosphate + 4-Methyl-5-[2-(phosphonooxy)ethyl]-1,3-thiazole-2-carboxylate + 2 H+ ⇌ CO2 + Diphosphate + Thiamin monophosphate in the cytosol. Thiamine-phosphate diphosphorylase, encoded by 903915.3.3449_5.peg.
- 5-amino-1-(5-phospho-D-ribosyl)imidazole + H2O + NAD+ → 4-Amino-2-methyl-5-phosphomethylpyrimidine + 2 Formate + 3 H+ + NADH in the cytosol. 4-amino-2-methyl-5-phosphomethylpyrimidine synthetase, no gene assigned. MetaNetX MNXR68362.
- 5-amino-1-(5-phospho-D-ribosyl)imidazole + S-Adenosyl-L-methionine → 4-Amino-2-methyl-5-phosphomethylpyrimidine + carbon monoxide + 5-Deoxyadenosine + Formate + 2 H+ + L-methionine in the cytosol. 4-amino-2-methyl-5-phosphomethylpyrimidine synthetase, encoded by 903915.3.2843_16.peg.
- Glycine + O2 → Hydrogen peroxide + Iminoglycine in the cytosol. Glycine oxidase (EC 1.4.3.19), encoded by 903915.3.1810.peg. MetaNetX MNXR94114.
- 1-deoxy-D-xylulose 5-phosphate + Iminoglycine + Thiocarboxy-[ThiS protein] ⇌ 2-[(2R,5Z)-2-Carboxy-4-methylthiazol-5(2H)-ylidene]ethyl phosphate + 2 H2O + H+ + [ThiS protein] in the cytosol. Thiazole synthase, encoded by 903915.3.1485.peg.
- Glycine + H2O + O2 → glyoxylate + Hydrogen peroxide + Ammonium in the cytosol. Glycine oxidase (EC 1.4.3.19, 1.4.3.3), encoded by ACINWC141_RS09185.
- 4-Methyl-5-(2-hydroxyethyl)-thiazole + ATP → 4-Methyl-5-(2-phosphoethyl)-thiazole + ADP + H+ in the cytosol. hydroxyethylthiazole kinase (EC 2.7.1.50), encoded by ACINWC141_RS13045. MetaNetX MNXR2946.
- ATP + L-cysteine + 1-deoxy-D-xylulose 5-phosphate + L-tyrosine → 4-Hydroxy-benzyl alcohol + 4-Methyl-5-(2-phosphoethyl)-thiazole + L-alanine + AMP + CO2 + H2O + H+ + Diphosphate in the cytosol. thiazole phosphate synthesis, encoded by unknown gene and ACINWC141_RS07580 and ACINWC141_RS07575 and unknown genes and ACINWC141_RS04425. MetaNetX MNXR69971.